Pyruvate oxidation in Marinobacter nauticus ATCC 49840

Genome GCF_000284615.1 (Gammaproteobacteria); 4 of 10 orthologous groups present.

- AcoB, Pyruvate/2-oxoglutarate/acetoin dehydrogenase complex, dehydrogenase (E1) component, beta subunit (COG0022; EC 1.2.4.1): MARHY_RS09530 (WP_041654744.1, 325 aa)
- AceF, Pyruvate/2-oxoglutarate dehydrogenase complex, dihydrolipoamide acyltransferase (E2) component (COG0508; EC 2.3.1.12): MARHY_RS09535 (WP_014421620.1, 528 aa), MARHY_RS10075 (WP_014421717.1, 407 aa), MARHY_RS15115 (WP_014422574.1, 552 aa)
- AcoA, TPP-dependent pyruvate or acetoin dehydrogenase subunit alpha (COG1071; EC 1.2.4.1): MARHY_RS09525 (WP_011784874.1, 394 aa)
- AceE, Pyruvate dehydrogenase complex, dehydrogenase (E1) component (COG2609; EC 1.2.4.1): MARHY_RS15120 (WP_011786740.1, 887 aa)
Not found in this genome: PorA (COG0674), PorB (COG1013), PorG (COG1014), PorD (COG1144), PflD (COG1882), PDC1 (COG3961)
